# Oxidative phosphorylation - Litorilituus sediminis
KEGG pathway lsd00190
Organism: Litorilituus sediminis (Prokaryotes > Bacteria > other Gammaproteobacteria > Litorilituus)
Derived from the reference map by orthology, which does not show that the pathway is active here.
Only part of this genome's gene assignments is listed here.
Class: Metabolism > Energy metabolism

[Reactions]
* Succinate + Quinone => Fumarate + Hydroquinone. Quinone + Succinate <=> Hydroquinone + Fumarate (R02164, EC 1.3.5.1). Catalysed by succinate dehydrogenase flavoprotein subunit: EMK97_03935; succinate dehydrogenase iron-sulfur subunit: EMK97_03930; succinate dehydrogenase cytochrome b subunit: sdhC (EMK97_03945); succinate dehydrogenase membrane anchor subunit: sdhD (EMK97_03940).

[Other genes on the map]
* ccoN (EMK97_01340): cytochrome-c oxidase, cbb3-type subunit I [K00404; EC 7.1.1.9]
* ccoO (EMK97_01335): cytochrome c oxidase cbb3-type subunit II [K00405]
* ccoP (EMK97_01325): cytochrome c oxidase cbb3-type subunit III [K00406]
* petA (EMK97_14265): ubiquinol-cytochrome c reductase iron-sulfur subunit [K00411; EC 7.1.1.8]
* ppk1 (EMK97_16135): polyphosphate kinase 1 [K00937; EC 2.7.4.1]
* EMK97_11320: F0F1 ATP synthase subunit C [K02110]
* atpA (EMK97_11305): F0F1 ATP synthase subunit alpha [K02111; EC 7.1.2.2, 7.2.2.1]
* atpD (EMK97_11295): F0F1 ATP synthase subunit beta [K02112; EC 7.1.2.2, 7.2.2.1]
* EMK97_11310: F0F1 ATP synthase subunit delta [K02113]
* EMK97_11300: F0F1 ATP synthase subunit gamma [K02115]
* EMK97_12240: protoheme IX farnesyltransferase [K02257; EC 2.5.1.141]
* EMK97_12265: cytochrome c oxidase assembly protein [K02258]
* EMK97_12245: heme A synthase [K02259; EC 1.17.99.9]
* ctaD (EMK97_12270): cytochrome c oxidase subunit I [K02274; EC 7.1.1.9]
* coxB (EMK97_12275): cytochrome c oxidase subunit II [K02275; EC 7.1.1.9]
* EMK97_10375: cytochrome c oxidase subunit 3 family protein [K02276; EC 7.1.1.9]
* EMK97_12260: cytochrome c oxidase subunit 3 [K02276; EC 7.1.1.9]
* EMK97_09540: manganese-dependent inorganic pyrophosphatase [K15986; EC 3.6.1.1]

[Modules complete in this genome]
* Cytochrome c oxidase, cbb3-type (M00156)
* Succinate dehydrogenase, prokaryotes (M00149)
* Cytochrome bc1 complex respiratory unit (M00151)
* Cytochrome c oxidase, prokaryotes (M00155)
* F-type ATPase, prokaryotes and chloroplasts (M00157)
